Organism: Aegilops tauschii
Source: MapMan bin assignment (PLAZA 5.0)

Factor (1):
AET4Gv20135000

Factor (1):
AET2Gv20920600

Factor (1):
AET7Gv21293900

MapMan bin: Protein biosynthesis > ribosome biogenesis > small ribosomal subunit (SSU) > SSU processome > pre-40S ribosomal subunit nuclear assembly > UtpA module
Identifier: 17.1.3.2.1.2
Parent bin: Protein biosynthesis > ribosome biogenesis > small ribosomal subunit (SSU) > SSU processome > pre-40S ribosomal subunit nuclear assembly
Child terms with annotated genes: Protein biosynthesis > ribosome biogenesis > small ribosomal subunit (SSU) > SSU processome > pre-40S ribosomal subunit nuclear assembly > UtpA module > assembly factor (UTP4/PCN) (1); Protein biosynthesis > ribosome biogenesis > small ribosomal subunit (SSU) > SSU processome > pre-40S ribosomal subunit nuclear assembly > UtpA module > assembly factor (UTP10) (1); Protein biosynthesis > ribosome biogenesis > small ribosomal subunit (SSU) > SSU processome > pre-40S ribosomal subunit nuclear assembly > UtpA module > assembly factor (SWA1) (1)
